Organism: Rattus norvegicus

Ligands in cell-cell communication lists:
Cd47 (Leukocyte surface antigen CD47): listed by ConnectomeDB2025; inferred from the human pair; PMID 32948210

Receptor: Thbs1